# Photosynthesis > calvin cycle > ribulose-1,5-bisphosphat carboxylase/oxygenase (RuBisCo) activity > RuBisCo assembly > CPN60 chaperonin heterodimer > subunit alpha

Organism: Sequoiadendron giganteum
Source: MapMan bin assignment (PLAZA 5.0)

Genes assigned to this bin (1):
- SEGI_01305

Identifier: 1.2.1.2.1.1
Parent bin: Photosynthesis > calvin cycle > ribulose-1,5-bisphosphat carboxylase/oxygenase (RuBisCo) activity > RuBisCo assembly > CPN60 chaperonin heterodimer
